# Biosynthesis of unsaturated fatty acids - Erythrobacter mangrovi
KEGG pathway emv01040
Organism: Erythrobacter mangrovi (Prokaryotes > Bacteria > Alphaproteobacteria > Erythrobacter)
Genes are placed on KEGG's reference pathway by orthology. The organism may not use every step.
Only part of this genome's gene assignments is listed here.
Class: Metabolism > Lipid metabolism

Reactions
* Palmitoyl-CoA => Hexadecanoic acid. Palmitoyl-CoA + H2O <=> CoA + Hexadecanoic acid (R01274, EC 3.1.2.2, 3.1.2.-). Catalysed by acyl-CoA thioesterase I: HQR01_02640; acyl-CoA thioesterase: HQR01_09540.
